Organism: Sinocyclocheilus anshuiensis. Proteins placed by automatic annotation (unreviewed entries).

Sub-pathway: GDP-L-fucose from GDP-alpha-D-mannose
Step 1 of 2: GDP-mannose 4,6-dehydratase (EC 4.2.1.47). Genes: gmds (A0A671NFX4), LOC107665302 (A0A671QU76)
  GDP-alpha-D-mannose = GDP-4-dehydro-alpha-D-rhamnose + H2O [RHEA:23820]

Not placed at a step:
Other members. Genes: LOC107672948 (A0A671PG66), LOC107665302 (A0A671QU43), ENSSANG00000048024.1 (A0A671SM44), LOC107655839 (A0A671SMM6)

Pathway: GDP-L-fucose biosynthesis via de novo pathway (nucleotide-sugar biosynthesis) in Sinocyclocheilus anshuiensis.
